Path2Models BMID000000141145: Glycosylphosphatidylinositol(GPI)-anchor biosynthesis
Organism: Tetrahymena thermophila (strain SB210)
5 reactions and 6 genes.
The model assigns no subsystems; reactions are grouped by the KEGG pathway of their KEGG reaction, so a group may be only a fragment of its pathway. Arrows are two-way because the pipeline did not curate directions.

reaction | equation | compartment | EC | gene rule | PMID
MNXR59963_i: R05916_c | UDP + MNXM9315 ⇌ UDP-N-acetyl-alpha-D-glucosamine(2-) + a 1-phosphatidyl-1D-myo-inositol | intracellular | 2.4.1.198 | TTHERM_00945240 or TTHERM_00449060 | -
MNXR16366_i | H2O + MNXM9315 ⇌ acetate + MNXM7902 | intracellular | 3.5.1.89 | TTHERM_00471420 | -
MNXR59964_i | 1,2-diacyl-sn-glycerol + MNXM9300 ⇌ sn-glycero-3-phosphoethanolamine zwitterion + MNXM9293 | intracellular | 2.7.-.- | TTHERM_00825270 | -
MNXR36236_i: R05919_c | Dolichyl phosphate + MNXM9293 ⇌ Dolichyl phosphate D-mannose + MNXM9282 | intracellular | - | TTHERM_01243540 | -
MNXR36238_i: R05922_c | Dolichyl phosphate D-mannose + MNXM9301 ⇌ MNXM7903 + Dolichyl phosphate | intracellular | 2.4.1.- | TTHERM_00043900 | -